Lipids in Cohnella kolymensis VKM B 2846
Subsystem of EMBL GEMs Cohnella kolymensis VKM B 2846, a genome-scale metabolic model of Cohnella kolymensis VKM B 2846. It holds 7 reactions and 9 genes.
The model file names no subsystems; reactions are grouped by the subsystem or pathway that their identifiers have in BiGG, VMH, KEGG or MetaCyc, so a group may be only a fragment of its pathway.

1. Acetyl CoA C acyltransferase  decanoyl CoA, EC 2.3.1.16
   Acetyl-CoA + Decanoyl CoA <=> 3-Oxododecanoyl-CoA + CoA  (cytosol)
   Genes: WP_041061543.1

2. Acetyl CoA C acyltransferase  dodecanoyl CoA
   Acetyl-CoA + Dodecanoyl CoA n C120CoA <=> 3-Oxotetradecanoyl-CoA + CoA  (cytosol)
   Genes: WP_041061543.1

3. Acyl CoA dehydrogenase  2 methylbutnoyl CoA, EC 1.3.99.2
   O2 + 2 2-Methylbutanoyl-CoA => 2 H2O + 2 Trans-2-Methylbut-2-enoyl-CoA  (cytosol)
   Genes: WP_041058594.1 or WP_041061540.1 or WP_041067361.1

4. Acyl CoA dehydrogenase  decanoyl CoA, EC 1.1.1, 1.3.99.3
   NAD+ + Decanoyl CoA <=> Trans-Dec-2-enoyl-CoA + H+ + NADH  (cytosol)
   Genes: WP_041067550.1 or WP_041067834.1

5. Acyl CoA dehydrogenase  dodecanoyl CoA
   NAD+ + Dodecanoyl CoA n C120CoA <=> H+ + NADH + Trans Dodec 2 enoyl CoA  (cytosol)
   Genes: WP_041067550.1 or WP_041067834.1

6. 3 hydroxyacyl CoA dehydrogenase
   NAD+ + 3-Hydroxy-2-methylpropanoate => H+ + NADH + S Methylmalonate semialdehyde  (cytosol)
   Genes: WP_041061545.1

7. B-ketoacyl synthetase (n-C14:0), EC 2.3.1.41
   Acetyl-CoA + 17 H+ + 6 Malonyl-CoA + 12 NADPH => 6 CO2 + 7 CoA + 5 H2O + 12 NADP+ + Tetradecanoate (n-C14:0)  (cytosol)
   Genes: WP_041064578.1 and WP_041064586.1

Genes: WP_041061543.1, WP_041058594.1, WP_041061540.1, WP_041067361.1, WP_041067550.1, WP_041067834.1, WP_041061545.1, WP_041064578.1, WP_041064586.1